PNPLA3
Organism: Homo sapiens
Evidence: text mining, prediction, high-throughput screens or automatic expansion of pathway diagrams; not curated as such by hand
Identifier: Q9NST1
Protein name: 1-acylglycerol-3-phosphate O-acyltransferase PNPLA3

Text-mined or predicted regulation:
- Transcription factors without a cited paper, each regulates transcription of PNPLA3: CEBPA [ARACNe-GTEx, PAZAR, DoRothEA confidence D]; CTCF, E2F1, ESR1, FOS, FOXA1, GATA3, HNF4A, MITF, SOX2, TFAP2C [PAZAR, DoRothEA confidence D]